Systemic lupus erythematosus - Talpa occidentalis (Iberian mole)
KEGG pathway tod05322
Organism: Talpa occidentalis (Iberian mole) (Eukaryotes > Animals > Mammals > Eulipotyphla)
Genes are placed on KEGG's reference pathway by orthology. The organism may not use every step.
Class: Human Diseases > Immune disease

Systemic lupus erythematosus (SLE) is a prototypic autoimmune disease characterised by the production of IgG autoantibodies that are specific for self-antigens, such as DNA, nuclear proteins and certain cytoplasmic components, in association with a diverse array of clinical manifestations. The primary pathological findings in patients with SLE are those of inflammation, vasculitis, immune complex deposition, and vasculopathy. Immune complexes comprising autoantibody and self-antigen is deposited particulary in the renal glomeruli and mediate a systemic inflammatory response by activating complement or via Fc{gamma}R-mediated neutrophil and macrophage activation. Activation of complement (C5) leads to injury both through formation of the membrane attack complex (C5b-9) or by generation of the anaphylatoxin and cell activator C5a. Neutrophils and macrophages cause tissue injury by the release of oxidants and proteases.

Interactions and regulation (reference wiring, genes placed by orthology):
- The complex of C1S + C1QA/C1QB/C1QC + C1R activates the complex of 119252237 [C4] + C2.
- The complex of 119252237 [C4] + C2 activates C3.
- CD80/CD86 activates CD28.
- 119251395 [MHC2] group (119251395 [MHC2], 119252077 [MHC2], 119252079 [MHC2], 119252300 [MHC2], 119252301 [MHC2], 119252303 [MHC2], 119252305 [MHC2], 119252306 [MHC2], 119252307 [MHC2], 119252309 [MHC2], 119252310 [MHC2], 119252317 [MHC2], 119252318 [MHC2], 119252320 [MHC2], 119252323 [MHC2], 119252326 [MHC2], 119253063 [MHC2], 119253072 [MHC2], 119253280 [MHC2], 119253282 [MHC2]) activates 119238019 [TRAV].
- CD40LG activates CD40.

Genes:
- 119239508: cathepsin G-like [K01319; EC 3.4.21.20]
- 119240359: neutrophil elastase [K01327; EC 3.4.21.37]
- C1R (119247045): complement C1r subcomponent [K01330; EC 3.4.21.41]
- C1S (119247759): complement C1s subcomponent [K01331; EC 3.4.21.42]
- C2 (119252228): complement C2 [K01332; EC 3.4.21.43]
- TNF (119253235): tumor necrosis factor isoform X1 [K03156]
- CD40 (119236102): tumor necrosis factor receptor superfamily member 5 [K03160]
- CD40LG (119246511): CD40 ligand [K03161]
- C1QA (119236256): complement C1q subcomponent subunit A [K03986]
- C1QB (119236254): complement C1q subcomponent subunit B [K03987]
- C1QC (119236255): complement C1q subcomponent subunit C [K03988]
- 119252237: complement component 4 [K03989]
- C3 (119240637): complement component 3 [K03990]
- C5 (119232001): complement component 5 [K03994]
- C6 (119260536): complement component 6 [K03995]
- C7 (119260649): complement component 7 [K03996]
- C8A (119236660): complement component 8 subunit alpha [K03997]
- C8B (119235912): complement component 8 subunit beta [K03998]
- C8G (119233011): complement component 8 subunit gamma [K03999]
- C9 (119260454): complement component 9 [K04000]
- IFNG (119248294): interferon gamma [K04687]
- GRIN2A (119242364): glutamate receptor ionotropic, NMDA 2A isoform X1 [K05209]
- GRIN2B (119247687): glutamate receptor ionotropic, NMDA 2B isoform X1 [K05210]
- CD80 (119256815): T-lymphocyte activation antigen CD80 [K05412]
- CD86 (119257476): T-lymphocyte activation antigen CD86 isoform X1 [K05413]
- IL10 (119233943): interleukin-10 [K05443]
- ACTN1 (119239221): alpha-actinin-1 isoform X1 [K05699]
- ACTN4 (119248629): alpha-actinin-4 isoform X1 [K05699]
- 119240091: low affinity immunoglobulin gamma Fc region receptor III-B-like isoform X1 [K06463]
- CD28 (119256129): T-cell-specific surface glycoprotein CD28 [K06470]
- FCGR1A (119235968): high affinity immunoglobulin gamma Fc receptor I [K06498]
- 119251395: LOW QUALITY PROTEIN: HLA class II histocompatibility antigen, DP alpha 1 chain-like [K06752]
- 119252077: boLa class II histocompatibility antigen, DQB*0101 beta chain-like [K06752]
- 119252079: LOW QUALITY PROTEIN: HLA class II histocompatibility antigen, DO beta chain-like [K06752]
- 119252300: H-2 class II histocompatibility antigen, E-S beta chain-like [K06752]
- 119252301: DLA class II histocompatibility antigen, DR-1 beta chain-like [K06752]
- 119252303: SLA class II histocompatibility antigen, DQ haplotype D alpha chain-like [K06752]
- 119252305: LOW QUALITY PROTEIN: HLA class II histocompatibility antigen, DQ beta 2 chain-like [K06752]
- 119252306: boLa class II histocompatibility antigen, DQB*0101 beta chain-like [K06752]
- 119252307: HLA class II histocompatibility antigen, DQ alpha 2 chain-like [K06752]
- 119252309: boLa class II histocompatibility antigen, DQB*0101 beta chain-like [K06752]
- 119252310: SLA class II histocompatibility antigen, DQ haplotype D alpha chain-like [K06752]
- 119252317: SLA class II histocompatibility antigen, DQ haplotype D alpha chain-like [K06752]
- 119252318: HLA class II histocompatibility antigen, DQ beta 1 chain-like isoform X1 [K06752]
- 119252320: HLA class II histocompatibility antigen, DO beta chain [K06752]
- 119252323: HLA class II histocompatibility antigen, DM alpha chain [K06752]
- 119252326: LOW QUALITY PROTEIN: HLA class II histocompatibility antigen, DO alpha chain [K06752]
- 119253063: DLA class II histocompatibility antigen, DR-1 beta chain-like [K06752]
- 119253072: LOW QUALITY PROTEIN: RLA class II histocompatibility antigen, DP alpha-1 chain-like [K06752]
- 119253280: mamu class II histocompatibility antigen, DR alpha chain [K06752]
- 119253282: HLA class II histocompatibility antigen, DM beta chain [K06752]
- TRIM21 (119255578): E3 ubiquitin-protein ligase TRIM21 [K10651; EC 2.3.2.27]
- 119238019: uncharacterized protein LOC119238019 [K10784]
- SNRPB (119234876): small nuclear ribonucleoprotein B and B' [K11086]
- SNRPD1 (119243149): small nuclear ribonucleoprotein D1 [K11087]
- 119254801: small nuclear ribonucleoprotein D1 [K11087]
- SNRPD3 (119233371): small nuclear ribonucleoprotein D3 [K11088]
- RO60 (119233433): 60 kDa SS-A/Ro ribonucleoprotein [K11089]
- SSB (119255913): lupus La protein [K11090]
- 119255934: lupus La protein [K11090]
- 119237499: histone H2A type 1-H-like [K11251]
- 119243452: core histone macro-H2A.1 isoform X1 [K11251]
- 119250950: histone H2A type 1-like [K11251]
- 119251768: histone H2A type 1-D [K11251]
- 119251771: histone H2A type 1-D [K11251]
- 119253518: histone H2A.J-like [K11251]
- 129145206: histone H2A type 2-A [K11251]
- H2BN1 (119232446): histone H2A.N [K11252]
- 119235414: histone H2B type 3-B [K11252]
- 119246590: late histone H2B.L4-like [K11252]
- 119246597: late histone H2B.L4-like [K11252]
- 119251776: histone H2B type 1-C/E/F/G/I [K11252]
- 119251779: histone H2B type 1-M-like [K11252]
- 119251844: histone H2B type 1-C/E/F/G/I [K11252]
- 119251845: histone H2B type 1-C/E/F/G/I [K11252]
- 119251847: histone H2B type 1-C/E/F/G/I [K11252]
- 119256591: histone H2B type 1-C/E/F/G/I [K11252]
- 119234762: uncharacterized protein LOC119234762 [K11253]
- 119250953: histone H3.1-like [K11253]
- 119251781: histone H4 [K11254]
- 119251783: histone H4 [K11254]
